# Galactose metabolism - Oceanobacillus jeddahense
KEGG pathway ojd00052
Organism: Oceanobacillus jeddahense (Prokaryotes > Bacteria > Bacilli > Oceanobacillus)
The steps and any description are KEGG's general ones. This genome's genes are matched to them by orthology.
Only part of this genome's gene assignments is listed here.
Class: Metabolism > Carbohydrate metabolism

Reactions:
- D-Galactonate => 2-Dehydro-3-deoxy-D-galactonate. D-Galactonate <=> 2-Dehydro-3-deoxy-D-galactonate + H2O (R03033, EC 4.2.1.6). Catalysed by galactonate dehydratase: dgoD (NP439_06170).
- D-Tagatose 6-phosphate <=> D-Tagatose 1,6-bisphosphate. D-Tagatose 6-phosphate + ATP <=> D-Tagatose 1,6-bisphosphate + ADP (R03236, EC 2.7.1.11, 2.7.1.144). Catalysed by 6-phosphofructokinase 1: pfkA (NP439_16905); tagatose 6-phosphate kinase: NP439_20250.
- D-Tagatose 1,6-bisphosphate <=> Glycerone phosphate + D-Glyceraldehyde 3-phosphate (R01069, EC 4.1.2.40). Catalysed by tagatose 1,6-diphosphate aldolase: lacD (NP439_22960); tagatose 1,6-diphosphate aldolase GatY/KbaY: fba (NP439_20255).
- D-Tagatose 6-phosphate <=> D-Tagatose 1,6-bisphosphate. CTP + D-Tagatose 6-phosphate <=> CDP + D-Tagatose 1,6-bisphosphate (R03237, EC 2.7.1.11). Catalysed by 6-phosphofructokinase 1: pfkA.
- D-Tagatose 6-phosphate <=> D-Tagatose 1,6-bisphosphate. UTP + D-Tagatose 6-phosphate <=> UDP + D-Tagatose 1,6-bisphosphate (R03238, EC 2.7.1.11). Catalysed by 6-phosphofructokinase 1: pfkA.
- D-Tagatose 6-phosphate <=> D-Tagatose 1,6-bisphosphate. ITP + D-Tagatose 6-phosphate <=> IDP + D-Tagatose 1,6-bisphosphate (R03239, EC 2.7.1.11). Catalysed by 6-phosphofructokinase 1: pfkA.
- Galactitol => Galactitol 1-phosphate. Galactitol + Protein N(pi)-phospho-L-histidine <=> Galactitol 1-phosphate + Protein histidine (R05570, EC 2.7.1.200). Catalysed by galactitol PTS system EIIB component: NP439_00940, NP439_23770; galactitol PTS system EIIC component: NP439_00925, NP439_20495, NP439_23765.
- alpha-D-Glucose <=> alpha-D-Glucose 6-phosphate. ATP + alpha-D-Glucose <=> ADP + alpha-D-Glucose 6-phosphate (R01786, EC 2.7.1.2). Catalysed by glucokinase: NP439_14860.
- D-Galactose 6-phosphate <=> D-Tagatose 6-phosphate (R03240, EC 5.3.1.26). Catalysed by galactose-6-phosphate isomerase: lacA (NP439_07310), lacB (NP439_07315).
- Sucrose => D-Glucose + D-Fructose. Sucrose + H2O <=> D-Fructose + D-Glucose (R00801, EC 3.2.1.20, 3.2.1.26). Catalysed by alpha-glucosidase: NP439_03295, NP439_03605, NP439_19340, NP439_24215; beta-fructofuranosidase: NP439_03230, NP439_03305.
- Raffinose => Melibiose. Raffinose + H2O <=> Melibiose + D-Fructose (R02410, EC 3.2.1.26). Catalysed by beta-fructofuranosidase: NP439_03230, NP439_03305.
- Stachyose => D-Gal alpha 1->6D-Gal alpha 1->6D-Glucose. Stachyose + H2O <=> D-Gal alpha 1->6D-Gal alpha 1->6D-Glucose + D-Fructose (R03635, EC 3.2.1.26). Catalysed by beta-fructofuranosidase: NP439_03230, NP439_03305.
- D-Glucose 1-phosphate <=> UDP-glucose. UTP + D-Glucose 1-phosphate <=> Diphosphate + UDP-glucose (R00289, EC 2.7.7.9). Catalysed by UTP--glucose-1-phosphate uridylyltransferase: galU (NP439_21455).
- D-Glucose 1-phosphate <=> alpha-D-Glucose 6-phosphate (R00959, EC 5.4.2.2). Catalysed by phosphoglucomutase: NP439_03570.
- N-Acetyl-D-galactosamine => N-Acetyl-D-galactosamine 6-phosphate. N-Acetyl-D-galactosamine + Protein N(pi)-phospho-L-histidine <=> N-Acetyl-D-galactosamine 6-phosphate + Protein histidine (R08366, EC 2.7.1.-). Catalysed by N-acetylgalactosamine PTS system EIIB component: agaV (NP439_03550); N-acetylgalactosamine PTS system EIIC component: agaW (NP439_03555); N-acetylgalactosamine PTS system EIID component: NP439_03560.
